MapMan bin: Redox homeostasis > thiol-based redox regulation > peroxiredoxin activities > atypical 2-Cys peroxiredoxin (PrxQ)
Species: Allium sativum
Database: MapMan bin assignment (PLAZA 5.0)
Identifier: 10.4.2.2
Parent bin: Redox homeostasis > thiol-based redox regulation > peroxiredoxin activities

Genes assigned to this bin (1):
- Asa7G04612
